MapMan bin: RNA processing > RNA 3'-end processing > mRNA polyadenylation > Cleavage and Polyadenylation Specificity Factor (CPSF) complex > phosphatase component Ssu72
Species: Carica papaya
Database: MapMan bin assignment (PLAZA 5.0)
Identifier: 16.3.1.2.10
Parent bin: RNA processing > RNA 3'-end processing > mRNA polyadenylation > Cleavage and Polyadenylation Specificity Factor (CPSF) complex

Genes assigned to this bin (1):
- Cpa.g.sc64.48
